Organism: Aspergillus niger CBS 513.88. Proteins placed by automatic annotation (unreviewed entries).

Sub-pathway: 4-aminobenzoate from chorismate
Step 1 of 2: aminodeoxychorismate synthase (EC 2.6.1.85). Genes: An03g03130 (A2QGH0)
  chorismate + L-glutamine = 4-amino-4-deoxychorismate + L-glutamate [RHEA:11672]

Sub-pathway: 7,8-dihydrofolate from 2-amino-4-hydroxy-6-hydroxymethyl-7,8-dihydropteridine diphosphate and 4-aminobenzoate
Step 1 of 2: dihydropteroate synthase (EC 2.5.1.15); 2-amino-4-hydroxy-6-hydroxymethyldihydropteridine diphosphokinase (EC 2.7.6.3); dihydroneopterin aldolase (EC 4.1.2.25). Genes: An16g05350 (A2R801)
  (7,8-dihydropterin-6-yl)methyl diphosphate + 4-aminobenzoate = 7,8-dihydropteroate + diphosphate [RHEA:19949]
  6-hydroxymethyl-7,8-dihydropterin + ATP = (7,8-dihydropterin-6-yl)methyl diphosphate + AMP + H(+) [RHEA:11412]
  7,8-dihydroneopterin = 6-hydroxymethyl-7,8-dihydropterin + glycolaldehyde [RHEA:10540]

Not placed at a step:
Other members. Genes: An12g04590 (A2QZD9)

Pathway: tetrahydrofolate biosynthesis (cofactor biosynthesis) in Aspergillus niger CBS 513.88.
